Lipoprotein biosynthesis (diacylglyceryl transfer) in Aminicella lysinilytica

Class: Protein modification. Proteins placed by automatic annotation (unreviewed entries).

Member: phosphatidylglycerol--prolipoprotein diacylglyceryl transferase (EC 2.5.1.145). Genes: lgt (EV211_10367, A0A4R6QCG2)
  L-cysteinyl-[prolipoprotein] + a 1,2-diacyl-sn-glycero-3-phospho-(1'-sn-glycerol) = an S-1,2-diacyl-sn-glyceryl-L-cysteinyl-[prolipoprotein] + sn-glycerol 1-phosphate + H(+) [RHEA:56712]
